RNA biosynthesis > RNA polymerase I-dependent transcription > basal transcription factor (TFIa/RRN3)
Oryza sativa Japonica Group, MapMan bin assignment (MapMan store resource 541)

Identifier: 15.2.1
Parent bin: RNA biosynthesis > RNA polymerase I-dependent transcription

Genes assigned to this bin (1):
- LOC4341897 (uncharacterized LOC4341897)
